Protein ubiquitination in Drosophila busckii

Class: Protein modification. Proteins placed by automatic annotation (unreviewed entries).

Other members. Genes: Dbus_chr2Rg438 (A0A0M3QUL1), Dbus_chr2Rg728 (A0A0M3QUS0), Dbus_chr2Rg928 (A0A0M3QUW0), Dbus_chr2Rg2128 (A0A0M3QVK2), Dbus_chr3Lg1929 (A0A0M3QWT9), Dbus_chrXg419 (A0A0M3QZ00), Dbus_chrXg1705 (A0A0M3QZR7), Dbus_chr2Lg487 (A0A0M4E6X1), Dbus_chr2Lg561 (A0A0M4E8T3), Dbus_chr2Lg1612 (A0A0M4E919), Dbus_chr3Lg1020 (A0A0M4E9P4), Dbus_chr2Rg31 (A0A0M4EAN5), Dbus_chr3Lg150 (A0A0M4EC78), Dbus_chr2Rg630 (A0A0M4EDI5), Dbus_chr3Rg716 (A0A0M4EDP9), Dbus_chr2Lg715 (A0A0M4EEL9), Dbus_chr3Lg1737 (A0A0M4EF83), Dbus_chr3Rg134 (A0A0M4EGS2), Dbus_chr3Lg604 (A0A0M4EI18), Dbus_chrXg634 (A0A0M4EIM2), Dbus_chr3Lg1943 (A0A0M4EIX5), Dbus_chr3Lg1967 (A0A0M4EKQ1), Dbus_chr3Rg664 (A0A0M4EMY3), Dbus_chr3Rg1214 (A0A0M4ENX5), Dbus_chr2Lg1267 (A0A0M4EQV2), Dbus_chrXg508 (A0A0M4ERC5), Dbus_chr3Lg2221 (A0A0M4ERG7), Dbus_chr2Lg1755 (A0A0M4ERT6), Dbus_chrXg946 (A0A0M4ES69), Dbus_chr2Lg2385 (A0A0M4ESH8), Dbus_chrXg1066 (A0A0M4EVD3), Dbus_chr2Rg1991 (A0A0M4EWF2), Dbus_chr2Rg2129 (A0A0M4EWN9), Dbus_chr3Lg461 (A0A0M4EYK8), Dbus_chrXg1661 (A0A0M4EZU9), Dbus_chrXg506 (A0A0M4F8F8), Dbus_chrXg1626 (A0A0M4FB48), Dbus_chr2Rg35 (A0A0M5IX23), Dbus_chr3Lg1214 (A0A0M5IYR0), Dbus_chr3Lg1277 (A0A0M5IYR9), Dbus_chrXg937 (A0A0M5J152), Dbus_chr3Lg2352 (A0A0M5J170), Dbus_chr3Lg2302 (A0A0M5J1J4), Dbus_chr3Rg194 (A0A0M5J6J2), Dbus_chr2Lg1753 (A0A0M5J9C3), Dbus_chr3Lg460 (A0A0M5JAU7), Dbus_chrXg1642 (A0A0M5JAX8), Dbus_chrXg1474 (A0A0M5JDX3)
